Organism: Lachnellula willkommii. Proteins placed by automatic annotation (unreviewed entries).

Member: pyridoxal 5'-phosphate synthase (glutamine hydrolyzing) (EC 4.3.3.6). Genes: pyroA (LAWI1_G003500, A0A559M781)
  aldehydo-D-ribose 5-phosphate + D-glyceraldehyde 3-phosphate + L-glutamine = pyridoxal 5'-phosphate + L-glutamate + phosphate + 3 H2O + H(+) [RHEA:31507]

Pathway: pyridoxal 5'-phosphate biosynthesis (cofactor biosynthesis) in Lachnellula willkommii.
